Organism: Bos indicus. Proteins placed by automatic annotation (unreviewed entries).

Member: L-serine-phosphatidylethanolamine phosphatidyltransferase (EC 2.7.8.29). Genes: PTDSS1 (A0A6P5CWA9)
  a 1,2-diacyl-sn-glycero-3-phosphoethanolamine + L-serine = a 1,2-diacyl-sn-glycero-3-phospho-L-serine + ethanolamine [RHEA:27606]
  a 1,2-diacyl-sn-glycero-3-phosphocholine + L-serine = a 1,2-diacyl-sn-glycero-3-phospho-L-serine + choline [RHEA:45088]

Pathway: phosphatidylserine biosynthesis (phospholipid metabolism) in Bos indicus.
